Methionine biosynthesis in Desulforamulus ruminis DSM 2154

Genome GCF_000215085.1 (Clostridia); 7 of 10 orthologous groups present.

- ThrA, Homoserine dehydrogenase (COG0460; EC 1.1.1.3): DESRU_RS14820 (WP_013842894.1, 430 aa)
  (1) L-homoserine + NAD(+) = L-aspartate 4-semialdehyde + NADH + H(+). (2) L-homoserine + NADP(+) = L-aspartate 4-semialdehyde + NADPH + H(+)
- MetA, Homoserine O-succinyltransferase (COG1897; EC 2.3.1.46): DESRU_RS09305 (WP_013841857.1, 305 aa)
  L-homoserine + succinyl-CoA = O-succinyl-L-homoserine + CoA
- MET17, O-acetylhomoserine sulfhydrylase (COG2873; EC 2.5.1.49): DESRU_RS09300 (WP_013841856.1, 427 aa)
  O-acetyl-L-homoserine + methanethiol = L-methionine + acetate + H(+)
- MetE, Methionine synthase II (cobalamin-independent) (COG0620; EC 2.1.1.14): DESRU_RS04505 (WP_013840932.1, 764 aa), DESRU_RS12850 (WP_013842517.1, 378 aa)
  5-methyltetrahydropteroyltri-L-glutamate + L-homocysteine = tetrahydropteroyltri-L-glutamate + L-methionine
- MetH1, Methionine synthase I (cobalamin-dependent), methyltransferase domain (COG0646; EC 2.1.1.13): DESRU_RS07875 (WP_013841580.1, 799 aa)
  (6S)-5-methyl-5,6,7,8-tetrahydrofolate + L-homocysteine = (6S)-5,6,7,8-tetrahydrofolate + L-methionine
- MetH2, Methionine synthase I, cobalamin-binding domain (COG1410; EC 2.1.1.13): DESRU_RS07875 (WP_013841580.1, 799 aa)
  (6S)-5-methyl-5,6,7,8-tetrahydrofolate + L-homocysteine = (6S)-5,6,7,8-tetrahydrofolate + L-methionine
- MetK, S-adenosylmethionine synthetase (COG0192; EC 2.5.1.6): DESRU_RS18340 (WP_013843588.1, 397 aa)
  L-methionine + ATP + H2O = S-adenosyl-L-methionine + phosphate + diphosphate
Not found in this genome: MetC (COG0626), MET2 (COG2021), MetK2 (COG1812)
